Malonyl-CoA biosynthesis in Peptoniphilus indolicus ATCC 29427

Class: Lipid metabolism. Proteins placed by automatic annotation (unreviewed entries).

Sub-pathway: malonyl-CoA from acetyl-CoA
Step 1 of 1: acetyl-CoA carboxytransferase (EC 2.1.3.15). Genes: accD (HMPREF9129_1186, G4D456), accA (HMPREF9129_1187, G4D457)
  N(6)-carboxybiotinyl-L-lysyl-[protein] + acetyl-CoA = N(6)-biotinyl-L-lysyl-[protein] + malonyl-CoA [RHEA:54728]
